One subsystem of EMBL GEMs Chloroflexus aggregans DSM 9485, a genome-scale metabolic model of Chloroflexus aggregans DSM 9485: 4 reactions and 6 genes.
The model file names no subsystems; reactions are grouped by the subsystem or pathway that their identifiers have in BiGG, VMH, KEGG or MetaCyc, so a group may be only a fragment of its pathway.

reaction | equation | compartment | EC | gene rule | PMID
Betaine-aldehyde dehydrogenase | Betaine aldehyde + H2O + NAD+ → Glycine betaine + 2 H+ + NADH | cytosol | 1.2.1.8 | WP_012616298.1 | -
Glycine-cleavage complex | Glycine + H+ + Lipoylprotein → CO2 + S Aminomethyldihydrolipoylprotein | cytosol | 1.4.4.2 | - | -
2-Oxobutanoate dehydrogenase, cytosolic | 2-Oxobutanoate + CoA + NAD+ → CO2 + NADH + Propanoyl-CoA | cytosol | - | WP_012615887.1 and WP_012616402.1 and WP_015942447.1 and WP_015942448.1 | -
SER AL | L-Serine → H+ + Pyruvate + Ammonia | cytosol | 4.3.1.19 | WP_012616552.1 | -

Genes: WP_012616298.1, WP_012615887.1, WP_012616402.1, WP_015942447.1, WP_015942448.1, WP_012616552.1

Subsystem: Glycine, serine and threonine metabolism